Inorganic nutrients metabolism

Organism: Zoysia japonica
Source: Plant Reactome R-ZJA-5368291; GO: metabolic process (GO:0008152)

Inferred computationally, by protein orthology, from the curated rice pathway; names of forms and residue numbers follow that pathway's proteins.

Parent pathway: Metabolism and regulation
Child pathways:
- Ammonia assimilation cycle
- Cyanate degradation
- Nitrate assimilation
- Sulfate activation for sulfonation
- Response to iron deficiency

Members (sub-pathways included) (63): Zjn_sc00001.1.g00310.1.am.mk, Zjn_sc00001.1.g01810.1.am.mkhc, Zjn_sc00002.1.g03990.1.am.mk, Zjn_sc00002.1.g09820.1.sm.mkhc, Zjn_sc00003.1.g02770.1.sm.mk, Zjn_sc00004.1.g06090.1.sm.mkhc, Zjn_sc00005.1.g01690.1.am.mkhc, Zjn_sc00006.1.g03880.1.am.mk, Zjn_sc00007.1.g05620.1.sm.mkhc, Zjn_sc00007.1.g10690.1.sm.mkhc, Zjn_sc00008.1.g06980.1.sm.mkhc, Zjn_sc00011.1.g00150.1.sm.mkhc, Zjn_sc00013.1.g02100.1.sm.mkhc, Zjn_sc00013.1.g04030.1.sm.mkhc, Zjn_sc00014.1.g03810.1.sm.mkhc, Zjn_sc00015.1.g03270.1.sm.mk, Zjn_sc00015.1.g03320.1.sm.mkhc, Zjn_sc00016.1.g04940.1.am.mkhc, Zjn_sc00018.1.g03200.1.sm.mkhc, Zjn_sc00019.1.g04210.1.sm.mk, Zjn_sc00020.1.g01820.1.sm.mk, Zjn_sc00020.1.g05450.1.sm.mkhc, Zjn_sc00023.1.g05410.1.sm.mkhc, Zjn_sc00025.1.g04800.1.sm.mkhc, Zjn_sc00025.1.g04810.1.sm.mk, Zjn_sc00026.1.g02230.1.am.mkhc, Zjn_sc00026.1.g02750.1.sm.mkhc, Zjn_sc00028.1.g02320.1.am.mk, Zjn_sc00028.1.g03300.1.sm.mk, Zjn_sc00028.1.g03320.1.sm.mk, Zjn_sc00029.1.g02370.1.am.mkhc, Zjn_sc00030.1.g00070.1.sm.mkhc, Zjn_sc00030.1.g00640.1.am.mk, Zjn_sc00031.1.g00850.1.sm.mk, Zjn_sc00036.1.g01170.1.sm.mk, Zjn_sc00036.1.g01180.1.sm.mk, Zjn_sc00036.1.g01190.1.sm.mkhc, Zjn_sc00036.1.g01210.1.sm.mkhc, Zjn_sc00037.1.g05210.1.sm.mkhc, Zjn_sc00039.1.g00860.1.sm.mkhc, Zjn_sc00039.1.g01310.1.sm.mk, Zjn_sc00044.1.g03940.1.sm.mkhc, Zjn_sc00044.1.g05240.1.sm.mk, Zjn_sc00056.1.g03730.1.sm.mkhc, Zjn_sc00065.1.g00010.1.am.mk, Zjn_sc00065.1.g00020.1.sm.mk, Zjn_sc00066.1.g03420.1.am.mk, Zjn_sc00067.1.g00400.1.sm.mkhc, Zjn_sc00097.1.g01490.1.am.mk, Zjn_sc00106.1.g01380.1.am.mk, Zjn_sc00120.1.g00520.1.am.mk, Zjn_sc00120.1.g00540.1.am.mk, Zjn_sc00127.1.g00320.1.am.mk, Zjn_sc00129.1.g00350.1.sm.mkhc, Zjn_sc00133.1.g00920.1.sm.mkhc, Zjn_sc00133.1.g00930.1.sm.mkhc, Zjn_sc00142.1.g00640.1.sm.mk, Zjn_sc00164.1.g00190.1.sm.mk, Zjn_sc00167.1.g00430.1.sm.mkhc, Zjn_sc00172.1.g00180.1.sm.mk, Zjn_sc00229.1.g00030.1.am.mk, Zjn_sc01791.1.g00010.1.sm.mk, Zjn_sc04387.1.g00010.1.am.mk